Target: LDLRAD4
Organism: Homo sapiens
Evidence: text mining, prediction, high-throughput screens or automatic expansion of pathway diagrams; not curated as such by hand
Identifier: O15165
Protein name: Low-density lipoprotein receptor class A domain-containing protein 4

Text-mined or predicted regulation:
FOXA1 (Hepatocyte nuclear factor 3-alpha) regulates transcription of LDLRAD4 [PAZAR, DoRothEA confidence D; PMID 21572391]
Transcription factors without a cited paper, each regulates transcription of LDLRAD4: AR, BATF, BCL6, BHLHE22, CLOCK, ERG, ETV1, FLI1, FOXP2, KMT2A, LYL1, MAF, MEIS1, NCOA2, NFKB2, NR4A1, PAX5, PDX1, PGR, RARA, RELB, SMAD4, STAT5B, TCF3, TFAP2A [ReMap, DoRothEA confidence D]; BCL11A, TCF12 [ENCODE-proximal]; CEBPA, CTCF, E2F1, EGR1, ETS1, FOS, GATA2, GATA3, HNF4A, MITF, PRDM14 [PAZAR, DoRothEA confidence D]; ESR1, RUNX1, SPI1, TAL1 [PAZAR, ReMap, DoRothEA confidence B]; MBD2, NFKB1 [HOCOMOCO, ReMap, DoRothEA confidence C]; MYB [HOCOMOCO, JASPAR, ReMap, DoRothEA confidence C]; SOX2, TP53 [JASPAR, PAZAR, DoRothEA confidence C]; TFAP2C [JASPAR, PAZAR, ReMap, DoRothEA confidence B]